# Fatty acid degradation - Xanthomonas fragariae
KEGG pathway xfr00071
Organism: Xanthomonas fragariae (Prokaryotes > Bacteria > other Gammaproteobacteria > Xanthomonas)
The steps and any description are KEGG's general ones. This genome's genes are matched to them by orthology.
Class: Metabolism > Lipid metabolism

beta-Oxidation (module M00087, complete in this genome)
1) Palmitoyl-CoA => trans-Hexadec-2-enoyl-CoA. Palmitoyl-CoA + FAD <=> trans-Hexadec-2-enoyl-CoA + FADH2 (R01279, EC 1.3.99.-). Catalysed by acyl-CoA dehydrogenase: fadE (BER92_05725).
2) trans-Hexadec-2-enoyl-CoA <=> (S)-3-Hydroxyhexadecanoyl-CoA. (S)-3-Hydroxyhexadecanoyl-CoA <=> trans-Hexadec-2-enoyl-CoA + H2O (R04738, EC 4.2.1.17). Catalysed by 3-hydroxyacyl-CoA dehydrogenase / enoyl-CoA hydratase / 3-hydroxybutyryl-CoA epimerase: BER92_06790.
3) (S)-3-Hydroxyhexadecanoyl-CoA <=> 3-Oxopalmitoyl-CoA. (S)-3-Hydroxyhexadecanoyl-CoA + NAD+ <=> 3-Oxopalmitoyl-CoA + NADH + H+ (R04737, EC 1.1.1.35). Catalysed by 3-hydroxyacyl-CoA dehydrogenase / enoyl-CoA hydratase / 3-hydroxybutyryl-CoA epimerase: BER92_06790; 3-hydroxyacyl-CoA dehydrogenase: BER92_10105.
4) 3-Oxopalmitoyl-CoA <=> Tetradecanoyl-CoA + Acetyl-CoA. Tetradecanoyl-CoA + Acetyl-CoA <=> CoA + 3-Oxopalmitoyl-CoA (R03991, EC 2.3.1.16). Catalysed by acetyl-CoA acyltransferase: BER92_10110.
5) Tetradecanoyl-CoA => trans-Tetradec-2-enoyl-CoA. Tetradecanoyl-CoA + FAD <=> trans-Tetradec-2-enoyl-CoA + FADH2 (R03990, EC 1.3.99.-). Catalysed by acyl-CoA dehydrogenase: fadE.
6) trans-Tetradec-2-enoyl-CoA <=> (S)-3-Hydroxytetradecanoyl-CoA. (S)-3-Hydroxytetradecanoyl-CoA <=> trans-Tetradec-2-enoyl-CoA + H2O (R04740, EC 4.2.1.17). Catalysed by 3-hydroxyacyl-CoA dehydrogenase / enoyl-CoA hydratase / 3-hydroxybutyryl-CoA epimerase: BER92_06790.
7) (S)-3-Hydroxytetradecanoyl-CoA <=> 3-Oxotetradecanoyl-CoA. (S)-3-Hydroxytetradecanoyl-CoA + NAD+ <=> 3-Oxotetradecanoyl-CoA + NADH (R04739, EC 1.1.1.35). Catalysed by 3-hydroxyacyl-CoA dehydrogenase / enoyl-CoA hydratase / 3-hydroxybutyryl-CoA epimerase: BER92_06790; 3-hydroxyacyl-CoA dehydrogenase: BER92_10105.
8) 3-Oxotetradecanoyl-CoA <=> Lauroyl-CoA + Acetyl-CoA. Lauroyl-CoA + Acetyl-CoA <=> CoA + 3-Oxotetradecanoyl-CoA (R03858, EC 2.3.1.16). Catalysed by acetyl-CoA acyltransferase: BER92_10110.
9) Lauroyl-CoA => 2-trans-Dodecenoyl-CoA. Lauroyl-CoA + FAD <=> 2-trans-Dodecenoyl-CoA + FADH2 (R03857, EC 1.3.99.-). Catalysed by acyl-CoA dehydrogenase: fadE.
10) 2-trans-Dodecenoyl-CoA <=> (S)-3-Hydroxydodecanoyl-CoA. (S)-3-Hydroxydodecanoyl-CoA <=> 2-trans-Dodecenoyl-CoA + H2O (R04170, EC 4.2.1.17). Catalysed by 3-hydroxyacyl-CoA dehydrogenase / enoyl-CoA hydratase / 3-hydroxybutyryl-CoA epimerase: BER92_06790.
11) (S)-3-Hydroxydodecanoyl-CoA <=> 3-Oxododecanoyl-CoA. (S)-3-Hydroxydodecanoyl-CoA + NAD+ <=> 3-Oxododecanoyl-CoA + NADH + H+ (R04741, EC 1.1.1.35). Catalysed by 3-hydroxyacyl-CoA dehydrogenase / enoyl-CoA hydratase / 3-hydroxybutyryl-CoA epimerase: BER92_06790; 3-hydroxyacyl-CoA dehydrogenase: BER92_10105.
12) 3-Oxododecanoyl-CoA <=> Decanoyl-CoA + Acetyl-CoA. Decanoyl-CoA + Acetyl-CoA <=> CoA + 3-Oxododecanoyl-CoA (R04742, EC 2.3.1.16). Catalysed by acetyl-CoA acyltransferase: BER92_10110.
13) Decanoyl-CoA => trans-Dec-2-enoyl-CoA. Decanoyl-CoA + FAD <=> trans-Dec-2-enoyl-CoA + FADH2 (R04754, EC 1.3.99.-). Catalysed by acyl-CoA dehydrogenase: fadE.
14) trans-Dec-2-enoyl-CoA <=> (S)-Hydroxydecanoyl-CoA. (S)-Hydroxydecanoyl-CoA <=> trans-Dec-2-enoyl-CoA + H2O (R04744, EC 4.2.1.17). Catalysed by 3-hydroxyacyl-CoA dehydrogenase / enoyl-CoA hydratase / 3-hydroxybutyryl-CoA epimerase: BER92_06790.
15) (S)-Hydroxydecanoyl-CoA <=> 3-Oxodecanoyl-CoA. (S)-Hydroxydecanoyl-CoA + NAD+ <=> 3-Oxodecanoyl-CoA + NADH + H+ (R04743, EC 1.1.1.35). Catalysed by 3-hydroxyacyl-CoA dehydrogenase: BER92_10105.
16) 3-Oxodecanoyl-CoA <=> Octanoyl-CoA + Acetyl-CoA. Octanoyl-CoA + Acetyl-CoA <=> CoA + 3-Oxodecanoyl-CoA (R03778, EC 2.3.1.16). Catalysed by acetyl-CoA acyltransferase: BER92_10110.
17) Octanoyl-CoA => trans-Oct-2-enoyl-CoA. Octanoyl-CoA + FAD <=> trans-Oct-2-enoyl-CoA + FADH2 (R03777, EC 1.3.99.-). Catalysed by acyl-CoA dehydrogenase: fadE.
18) trans-Oct-2-enoyl-CoA <=> (S)-3-Hydroxyoctanoyl-CoA. (S)-3-Hydroxyoctanoyl-CoA <=> trans-Oct-2-enoyl-CoA + H2O (R04746, EC 4.2.1.17). Catalysed by 3-hydroxyacyl-CoA dehydrogenase / enoyl-CoA hydratase / 3-hydroxybutyryl-CoA epimerase: BER92_06790.
19) (S)-3-Hydroxyoctanoyl-CoA <=> 3-Oxooctanoyl-CoA. (S)-3-Hydroxyoctanoyl-CoA + NAD+ <=> 3-Oxooctanoyl-CoA + NADH + H+ (R04745, EC 1.1.1.35). Catalysed by 3-hydroxyacyl-CoA dehydrogenase / enoyl-CoA hydratase / 3-hydroxybutyryl-CoA epimerase: BER92_06790; 3-hydroxyacyl-CoA dehydrogenase: BER92_10105.
20) 3-Oxooctanoyl-CoA <=> Hexanoyl-CoA + Acetyl-CoA. Hexanoyl-CoA + Acetyl-CoA <=> CoA + 3-Oxooctanoyl-CoA (R04747, EC 2.3.1.16). Catalysed by acetyl-CoA acyltransferase: BER92_10110.
21) Hexanoyl-CoA => trans-Hex-2-enoyl-CoA. Hexanoyl-CoA + FAD <=> trans-Hex-2-enoyl-CoA + FADH2 (R04751, EC 1.3.99.-). Catalysed by acyl-CoA dehydrogenase: fadE.
22) trans-Hex-2-enoyl-CoA <=> (S)-Hydroxyhexanoyl-CoA. (S)-Hydroxyhexanoyl-CoA <=> trans-Hex-2-enoyl-CoA + H2O (R04749, EC 4.2.1.17). Catalysed by 3-hydroxyacyl-CoA dehydrogenase / enoyl-CoA hydratase / 3-hydroxybutyryl-CoA epimerase: BER92_06790.
23) (S)-Hydroxyhexanoyl-CoA <=> 3-Oxohexanoyl-CoA. (S)-Hydroxyhexanoyl-CoA + NAD+ <=> 3-Oxohexanoyl-CoA + NADH + H+ (R04748, EC 1.1.1.35). Catalysed by 3-hydroxyacyl-CoA dehydrogenase / enoyl-CoA hydratase / 3-hydroxybutyryl-CoA epimerase: BER92_06790; 3-hydroxyacyl-CoA dehydrogenase: BER92_10105.
24) 3-Oxohexanoyl-CoA <=> Butanoyl-CoA + Acetyl-CoA. Acetyl-CoA + Butanoyl-CoA <=> CoA + 3-Oxohexanoyl-CoA (R01177, EC 2.3.1.16, 2.3.1.9). Catalysed by acetyl-CoA C-acetyltransferase: BER92_02050, BER92_07085; acetyl-CoA acyltransferase: BER92_10110.
25) Butanoyl-CoA => Crotonoyl-CoA. Butanoyl-CoA + FAD <=> FADH2 + Crotonoyl-CoA (R01175, EC 1.3.99.-). Catalysed by acyl-CoA dehydrogenase: fadE.
26) Crotonoyl-CoA <=> (S)-3-Hydroxybutanoyl-CoA. (S)-3-Hydroxybutanoyl-CoA <=> Crotonoyl-CoA + H2O (R03026, EC 4.2.1.17). Catalysed by 3-hydroxyacyl-CoA dehydrogenase / enoyl-CoA hydratase / 3-hydroxybutyryl-CoA epimerase: BER92_06790.
27) (S)-3-Hydroxybutanoyl-CoA <=> Acetoacetyl-CoA. (S)-3-Hydroxybutanoyl-CoA + NAD+ <=> Acetoacetyl-CoA + NADH + H+ (R01975, EC 1.1.1.35). Catalysed by 3-hydroxyacyl-CoA dehydrogenase / enoyl-CoA hydratase / 3-hydroxybutyryl-CoA epimerase: BER92_06790; 3-hydroxyacyl-CoA dehydrogenase: BER92_10105.
28) Acetoacetyl-CoA <=> Acetyl-CoA. 2 Acetyl-CoA <=> CoA + Acetoacetyl-CoA (R00238, EC 2.3.1.16, 2.3.1.9). Catalysed by acetyl-CoA C-acetyltransferase: BER92_02050, BER92_07085; acetyl-CoA acyltransferase: BER92_10110.

Further reactions
* Hexadecanoic acid <=> Palmitoyl-CoA. ATP + Hexadecanoic acid + CoA <=> AMP + Palmitoyl-CoA + Diphosphate (R01280, EC 6.2.1.3). Catalysed by long-chain-fatty-acid---CoA ligase: BER92_09425.
* (S)-3-Hydroxybutanoyl-CoA <=> (R)-3-Hydroxybutanoyl-CoA (R03276, EC 5.1.2.3). Catalysed by 3-hydroxyacyl-CoA dehydrogenase / enoyl-CoA hydratase / 3-hydroxybutyryl-CoA epimerase: BER92_06790.
* Primary alcohol <=> Aldehyde. Primary alcohol + NAD+ <=> Aldehyde + NADH + H+ (R00623, EC 1.1.1.1). Catalysed by alcohol dehydrogenase: BER92_02455; S-(hydroxymethyl)glutathione dehydrogenase / alcohol dehydrogenase: BER92_02985.

Compounds on the reference map, across all species
CoA; Acetyl-CoA; Aldehyde; Butanoyl-CoA; Palmitoyl-CoA; Fatty acid; Primary alcohol; Acyl-carrier protein; Hexadecanoic acid; Acetoacetyl-CoA; Reduced rubredoxin; Oxidized rubredoxin; Glutarate; Hexadecanal; Glutaryl-CoA; Long-chain fatty acid; 1-Hexadecanol; Crotonoyl-CoA; (S)-3-Hydroxybutanoyl-CoA; Alkane; Lauroyl-CoA; Octanoyl-CoA; Tetradecanoyl-CoA; L-Palmitoylcarnitine; 2-trans-Dodecenoyl-CoA; omega-Hydroxy fatty acid; (R)-3-Hydroxybutanoyl-CoA; alpha-Hydroxy fatty acid; (S)-3-Hydroxyhexadecanoyl-CoA; 3-Oxopalmitoyl-CoA; (S)-3-Hydroxytetradecanoyl-CoA; 3-Oxotetradecanoyl-CoA; (S)-3-Hydroxydodecanoyl-CoA; 3-Oxododecanoyl-CoA; (S)-Hydroxydecanoyl-CoA; 3-Oxodecanoyl-CoA; (S)-3-Hydroxyoctanoyl-CoA; 3-Oxooctanoyl-CoA; (S)-Hydroxyhexanoyl-CoA; 3-Oxohexanoyl-CoA; Hexanoyl-CoA; trans-Hex-2-enoyl-CoA; trans-Hexadec-2-enoyl-CoA; trans-Tetradec-2-enoyl-CoA; Decanoyl-CoA; trans-Dec-2-enoyl-CoA; trans-Oct-2-enoyl-CoA; trans,cis-Lauro-2,6-dienoyl-CoA; cis,cis-3,6-Dodecadienoyl-CoA; Long-chain acyl-[acyl-carrier protein]

Modules complete in this genome
* beta-Oxidation, acyl-CoA synthesis (M00086)
* beta-Oxidation (M00087)

Related pathways
* Citrate cycle (TCA cycle); Fatty acid biosynthesis; Glycerolipid metabolism; Glyoxylate and dicarboxylate metabolism; Butanoate metabolism
